UDP-alpha-D-glucuronate biosynthesis in Oceanospirillum sediminis

Class: Nucleotide-sugar biosynthesis. Proteins placed by automatic annotation (unreviewed entries).

Sub-pathway: UDP-alpha-D-glucuronate from UDP-alpha-D-glucose
Step 1 of 1: UDP-glucose 6-dehydrogenase (EC 1.1.1.22). Genes: H4O21_03855 (A0A839IM20), H4O21_03845 (A0A839IMK1)
  UDP-alpha-D-glucose + 2 NAD(+) + H2O = UDP-alpha-D-glucuronate + 2 NADH + 3 H(+) [RHEA:23596]
